Organism: Flagellimonas alvinocaridis. Proteins placed by automatic annotation (unreviewed entries).

Sub-pathway: D-glyceraldehyde 3-phosphate and beta-D-fructose 6-phosphate from D-ribose 5-phosphate and D-xylulose 5-phosphate (non-oxidative stage)
Step 2 of 3: transaldolase (EC 2.2.1.2). Genes: fsa (EZV76_09410, A0A4S8RMK2)
  D-sedoheptulose 7-phosphate + D-glyceraldehyde 3-phosphate = D-erythrose 4-phosphate + beta-D-fructose 6-phosphate [RHEA:17053]

Sub-pathway: D-ribulose 5-phosphate from D-glucose 6-phosphate (oxidative stage)
Step 1 of 3: glucose-6-phosphate dehydrogenase (NADP(+)) (EC 1.1.1.49); glucose-6-phosphate dehydrogenase [NAD(P)(+)] (EC 1.1.1.363). Genes: zwf (EZV76_08805, A0A4V4HX44)
  D-glucose 6-phosphate + NADP(+) = 6-phospho-D-glucono-1,5-lactone + NADPH + H(+) [RHEA:15841]
Step 2 of 3: 6-phosphogluconolactonase (EC 3.1.1.31). Genes: pgl (EZV76_08810, A0A4S8RMA9)
  6-phospho-D-glucono-1,5-lactone + H2O = 6-phospho-D-gluconate + H(+) [RHEA:12556]
Step 3 of 3: phosphogluconate dehydrogenase (NADP(+)-dependent, decarboxylating) (EC 1.1.1.44). Genes: gndA (EZV76_08800, A0A4S8RRE7)
  6-phospho-D-gluconate + NADP(+) = D-ribulose 5-phosphate + CO2 + NADPH [RHEA:10116]

Pathway: pentose phosphate pathway (carbohydrate degradation) in Flagellimonas alvinocaridis.
